Transport, Outer Membrane Porin in Anaerococcus mediterraneensis Marseille P2765
Subsystem of EMBL GEMs Anaerococcus mediterraneensis Marseille P2765, a genome-scale metabolic model of Anaerococcus mediterraneensis Marseille P2765. It holds 22 reactions.
The model file names no subsystems; reactions are grouped by the subsystem or pathway that their identifiers have in BiGG, VMH, KEGG or MetaCyc, so a group may be only a fragment of its pathway.

1. Meso-2,6-Diaminoheptanedioate transport via diffusion (extracellular to periplasm) (26DAHtex)
   Meso-2,6-Diaminoheptanedioate [extracellular space] <-> Meso-2,6-Diaminoheptanedioate [periplasm]

2. LalaDgluMdap (tripeptide) transport via diffusion (extracellular to periplasm) (3PEPTtex)
   L-alanine-D-glutamate-meso-2,6-diaminoheptanedioate [extracellular space] <-> L-alanine-D-glutamate-meso-2,6-diaminoheptanedioate [periplasm]

3. Acetoacetate transport via diffusion (extracellular to periplasm) (ACACtex)
   Acetoacetate [extracellular space] <-> Acetoacetate [periplasm]

4. Adenine transport via diffusion (extracellular to periplasm) (ADEtex)
   Adenine [extracellular space] <-> Adenine [periplasm]

5. L-ascorbate transport via diffusion (extracellular to periplasm) (ASCBtex)
   L-Ascorbate [extracellular space] <-> L-Ascorbate [periplasm]

6. L-aspartate transport via diffusion (extracellular to periplasm) (ASPtex)
   L-Aspartate [extracellular space] <-> L-Aspartate [periplasm]

7. Cadmium (Cd+2) transport via diffusion (extracellular to periplasm) (CD2tex)
   Cadmium [extracellular space] <-> Cadmium [periplasm]

8. Chloride (Cl-1) transport via diffusion (extracellular to periplasm) (CLtex)
   Chloride [extracellular space] <-> Chloride [periplasm]

9. Cobalt (Co+2) transport via diffusion (extracellular to periplasm) (COBALT2tex)
   Co2+ [extracellular space] <-> Co2+ [periplasm]

10. Iron (II) transport via diffusion (extracellular to periplasm) (FE2tex)
   Fe2+ [extracellular space] <-> Fe2+ [periplasm]

11. Iron (III) transport via diffusion (extracellular to periplasm) (FE3tex)
   Fe3+ [extracellular space] <-> Fe3+ [periplasm]

12. D-fructose transport via diffusion (extracellular to periplasm) (FRUtex)
   D-Fructose [extracellular space] <-> D-Fructose [periplasm]

13. Glucose transport via diffusion (extracellular to periplasm) (GLCtex)
   D-Glucose [extracellular space] <-> D-Glucose [periplasm]

14. H2O transport via diffusion (extracellular to periplasm) (H2Otex)
   H2O [extracellular space] <-> H2O [periplasm]
   Genes: none (spontaneous)

15. L-Lyxose transport via diffusion (extracellular to periplasm) (LYXtex)
   L-Lyxose [extracellular space] <-> L-Lyxose [periplasm]

16. Ammonia transport via diffusion (extracellular to periplasm) (NH4tex)
   Ammonium [extracellular space] <-> Ammonium [periplasm]
   Genes: none (spontaneous)

17. Nitrite transport via diffusion (extracellular to periplasm) (NO2tex)
   Nitrite [extracellular space] <-> Nitrite [periplasm]

18. Phosphate transport via diffusion (extracellular to periplasm) (PItex)
   Phosphate [extracellular space] <-> Phosphate [periplasm]

19. Propanal transport via diffusion (extracellular to periplasm) (PPALtex)
   Propanal [extracellular space] <-> Propanal [periplasm]

20. L-Prolinylglycine transport via diffusion (extracellular to periplasm) (PROGLYtex)
   L-Prolinylglycine [extracellular space] <-> L-Prolinylglycine [periplasm]

21. Putrescine transport via diffusion (extracellular to periplasm) (PTRCtex)
   Putrescine [extracellular space] <-> Putrescine [periplasm]

22. Uracil transport via diffusion (extracellular to periplasm) (URAtex)
   Uracil [extracellular space] <-> Uracil [periplasm]